Organism: Chlorocebus sabaeus
Source: Rat Genome Database Pathway Ontology annotations
Evidence codes: ISO sequence orthology

Genes annotated directly: ISO from PID (36):
MYL2, CNR1, GRIA2, PIP5K1C, PLCG1, DAGLA, GSN, AXIN1, KIF5B, CTNND1, CALM1, PIK3CA, RAC1, PTPN11, JUP, FER, DCTN1, MAPRE1, CDC42, PIK3R1, CDH2, CALM3, FGFR1, CTTN, CTNNA1,
ROCK1, DAGLB, PTPN1, CTNNB1, GAP43, MAPK8, CAMK2G, CALM2, GJA1, LRP5, RHOA

Pathway: N-cadherin signaling pathway
N-cadherin, or neuronal cadherin, is predominantly expressed in the brain. The pathway plays important roles in learning and memory.
Identifier: PW:0000993
Parent terms: is a classical cadherin signaling pathway
